External stimuli response > virus > tobamovirus multiplication > replication host factor (TOM2A)
Panicum hallii, MapMan bin assignment (PLAZA 5.0)

Identifier: 26.11.2.2
Parent bin: External stimuli response > virus > tobamovirus multiplication

Genes assigned to this bin (1):
- Pahal.9G377500
